Glyoxylate cycle in Trichoderma harzianum CBS 226.95

Class: Carbohydrate metabolism. Proteins placed by automatic annotation (unreviewed entries).

Sub-pathway: (S)-malate from isocitrate
Step 2 of 2: malate synthase (EC 2.3.3.9). Genes: M431DRAFT_507821 (A0A2T4AGP0)
  glyoxylate + acetyl-CoA + H2O = (S)-malate + CoA + H(+) [RHEA:18181]
